Organism: Evansella caseinilytica. Proteins placed by automatic annotation (unreviewed entries).

Sub-pathway: acetyl-CoA from myo-inositol
Step 2 of 7: myo-inosose-2 dehydratase (EC 4.2.1.44). Genes: iolE (SAMN05421736_11259, A0A1H3SVN5)
  scyllo-inosose = 3D-3,5/4-trihydroxycyclohexane-1,2-dione + H2O [RHEA:14065]
Step 3 of 7: 3D-(3,5/4)-trihydroxycyclohexane-1,2-dione acylhydrolase (decyclizing) (EC 3.7.1.22). Genes: iolD (SAMN05421736_11258, A0A1H3SUY7)
  3D-3,5/4-trihydroxycyclohexane-1,2-dione + H2O = 5-deoxy-D-glucuronate + H(+) [RHEA:25836]
Step 5 of 7: 5-dehydro-2-deoxygluconokinase (EC 2.7.1.92). Genes: iolC (SAMN05421736_11257, A0A1H3SUU6)
  5-dehydro-2-deoxy-D-gluconate + ATP = 6-phospho-5-dehydro-2-deoxy-D-gluconate + ADP + H(+) [RHEA:13497]
Step 7 of 7: methylmalonate-semialdehyde dehydrogenase (CoA acylating) (EC 1.2.1.27). Genes: iolA (SAMN05421736_11255, A0A1H3SUD3)
  3-oxopropanoate + NAD(+) + CoA + H2O = hydrogencarbonate + acetyl-CoA + NADH + H(+) [RHEA:76615]
  2-methyl-3-oxopropanoate + NAD(+) + CoA + H2O = propanoyl-CoA + hydrogencarbonate + NADH + H(+) [RHEA:20804]

Pathway: myo-inositol degradation into acetyl-CoA (polyol metabolism) in Evansella caseinilytica.
